Acetyl-CoA biosynthesis in Corynebacterium canis

Class: Metabolic intermediate biosynthesis. Proteins placed by automatic annotation (unreviewed entries).

Sub-pathway: acetyl-CoA from acetate
Step 1 of 2: acetate kinase (EC 2.7.2.1). Genes: ackA (FRX94_07965, A0A5C5UEY2)
  acetate + ATP = acetyl phosphate + ADP [RHEA:11352]
